Organism: Paenalkalicoccus suaedae. Proteins placed by automatic annotation (unreviewed entries).

Sub-pathway: FMN from riboflavin (ATP route)
Step 1 of 1: riboflavin kinase (EC 2.7.1.26); FAD synthase (EC 2.7.7.2). Genes: ribF (FLK61_32335, A0A859FEM6)
  riboflavin + ATP = FMN + ADP + H(+) [RHEA:14357]
  FMN + ATP + H(+) = FAD + diphosphate [RHEA:17237]

Pathway: FMN biosynthesis (cofactor biosynthesis) in Paenalkalicoccus suaedae.
